EMBL GEMs Streptacidiphilus melanogenes NBRC 103184: Polyprenyl Metabolism
Organism: Streptacidiphilus melanogenes NBRC 103184
5 reactions and 1 gene.
The model file names no subsystems; reactions are grouped by the subsystem or pathway that their identifiers have in BiGG, VMH, KEGG or MetaCyc, so a group may be only a fragment of its pathway.

- Farnesyl diphosphate + 7 Isopentenyl diphosphate => 7 Diphosphate + (E,E,E,E,E,E,E,Z,Z) Decaprenyl diphosphate in the cytosol. DCPDPS, no gene assigned.
- Isopentenyl diphosphate + (E,E,E,E,E,E,E,Z,Z) Decaprenyl diphosphate => Diphosphate + Undecaprenyl diphosphate in the cytosol. UDPDPS2, encoded by WP_042386842.1.
- Farnesyl diphosphate + 7 Isopentenyl diphosphate => 7 Diphosphate + All trans Decaprenyl diphosphate in the cytosol. Decaprenyl synthase (EC 2.5.1.91), no gene assigned.
- Isopentenyl diphosphate + All trans Decaprenyl diphosphate => Diphosphate + Undecaprenyl diphosphate in the cytosol. Undecaprenyl-diphosphate synthase, encoded by WP_042386842.1.
- 2-C-methyl-D-erythritol 2,4-cyclodiphosphate + H+ => 1-hydroxy-2-methyl-2-(E)-butenyl 4-diphosphate + H2O in the cytosol. 2C-methyl-D-erythritol 2,4 cyclodiphosphate dehydratase, no gene assigned.